EMBL GEMs Nonlabens dokdonensis DSW 6: Tyrosine, Tryptophan, and Phenylalanine Metabolism
Organism: Nonlabens dokdonensis DSW 6
21 reactions and 19 genes.
The model file names no subsystems; reactions are grouped by the subsystem or pathway that their identifiers have in BiGG, VMH, KEGG or MetaCyc, so a group may be only a fragment of its pathway.

reaction | equation | compartment | EC | gene rule | PMID
3-deoxy-D-arabino-heptulosonate 7-phosphate synthetase | D-Erythrose 4-phosphate + H2O + Phosphoenolpyruvate → 2-Dehydro-3-deoxy-D-arabino-heptonate 7-phosphate + Phosphate | cytosol | 2.5.1.54 | WP_015362529.1 | -
3-dehydroquinate synthase | 2-Dehydro-3-deoxy-D-arabino-heptonate 7-phosphate → 3-Dehydroquinate + Phosphate | cytosol | 4.2.3.4 | WP_015363023.1 or WP_015363491.1 | -
3-dehydroquinate dehydratase, irreversible | 3-Dehydroquinate → 3-Dehydroshikimate + H2O | cytosol | 4.2.1.10 | WP_015362775.1 | -
Shikimate dehydrogenase | 3-Dehydroshikimate + H+ + NADPH ⇌ NADP+ + Shikimate | cytosol | 1.1.1.282 | WP_015364030.1 | -
Shikimate kinase | ATP + Shikimate → ADP + H+ + Shikimate 5-phosphate | cytosol | 2.7.1.71 | WP_015363023.1 | -
3-phosphoshikimate 1-carboxyvinyltransferase | Phosphoenolpyruvate + Shikimate 5-phosphate ⇌ 5-O-(1-Carboxyvinyl)-3-phosphoshikimate + Phosphate | cytosol | 2.5.1.19 | WP_015362535.1 | -
Chorismate synthase | 5-O-(1-Carboxyvinyl)-3-phosphoshikimate → Chorismate + Phosphate | cytosol | 4.2.3.5 | WP_041567192.1 | -
Anthranilate synthase | Chorismate + L-Glutamine → Anthranilate + L-Glutamate + H+ + Pyruvate | cytosol | 4.1.3.27 | WP_015361218.1 or WP_015361220.1 or (WP_015361218.1 and WP_015361220.1) | -
Anthranilate phosphoribosyltransferase | Anthranilate + 5-Phospho-alpha-D-ribose 1-diphosphate → Diphosphate + N-(5-Phospho-D-ribosyl)anthranilate | cytosol | 2.4.2.18 | WP_015361218.1 or WP_015361220.1 or WP_015361221.1 | -
Phosphoribosylanthranilate isomerase (irreversible) | N-(5-Phospho-D-ribosyl)anthranilate → 1-(2-Carboxyphenylamino)-1-deoxy-D-ribulose 5-phosphate | cytosol | 5.3.1.24 | WP_015361223.1 | -
Indole-3-glycerol-phosphate synthase | 1-(2-Carboxyphenylamino)-1-deoxy-D-ribulose 5-phosphate + H+ → C'-(3-Indolyl)-glycerol 3-phosphate + CO2 + H2O | cytosol | 4.1.1.48 | WP_015361222.1 | -
Tryptophan synthase (indoleglycerol phosphate) | C'-(3-Indolyl)-glycerol 3-phosphate + L-Serine → Glyceraldehyde 3-phosphate + H2O + L-Tryptophan | cytosol | 4.2.1.20 | WP_015361225.1 or (WP_015361224.1 and WP_015361225.1) | -
Tryptophan synthase (indoleglycerol phosphate) | C'-(3-Indolyl)-glycerol 3-phosphate → Glyceraldehyde 3-phosphate + Indole | cytosol | 4.2.1.20 | WP_015361225.1 | -
Tryptophan synthase (indole) | Indole + L-Serine → H2O + L-Tryptophan | cytosol | 4.2.1.20 | WP_015361224.1 | -
Phenylalanine transaminase | 2-Oxoglutarate + L-Phenylalanine ⇌ L-Glutamate + Phenylpyruvate | cytosol | 2.6.1.9 | WP_015362163.1 or WP_015362480.1 or WP_015362527.1 | -
Tyrosine transaminase | 2-Oxoglutarate + L-Tyrosine ⇌ 3-(4-Hydroxyphenyl)pyruvate + L-Glutamate | cytosol | 2.6.1.1, 2.6.1.5, 2.6.1.57 | WP_015362163.1 or WP_015362480.1 or WP_015362527.1 | -
Chorismate mutase | Chorismate → Prephenate | cytosol | 5.4.99.5 | WP_015362526.1 or WP_015362529.1 | -
Prephenate dehydrogenase | NAD+ + Prephenate → 3-(4-Hydroxyphenyl)pyruvate + CO2 + NADH | cytosol | 1.3.1.12 | WP_015362528.1 | -
Prephenate dehydratase | H+ + Prephenate → CO2 + H2O + Phenylpyruvate | cytosol | 4.2.1.91 | WP_015362526.1 | -
Indole 3 pyruvate decarboxylase | H+ + Indolepyruvate ⇌ CO2 + Indole 3 acetaldehyde | cytosol | 4.1.1.74 | - | -
Indolepyruvate ferredoxin oxidoreductase | CoA + Indolepyruvate + Ferredoxin (oxidized form 4:2) ⇌ CO2 + H+ + Ferredoxin (reduced form 4:2) + S-2-(indol-3-yl)acetyl-CoA | cytosol | - | - | -